One subsystem of EMBL GEMs Bacillus alkalitelluris 10368, a genome-scale metabolic model of Bacillus alkalitelluris 10368: 96 reactions and 16 genes.
The model file names no subsystems; reactions are grouped by the subsystem or pathway that their identifiers have in BiGG, VMH, KEGG or MetaCyc, so a group may be only a fragment of its pathway.

- H+ + Phosphate + Cis-tetradec-7-enoyl-[acyl-carrier protein] (n-C14:1) -> Acyl carrier protein + Tetradecanoyl-phosphate (n-C14:1) in the cytosol. Acyl-(acyl carrier protein):phosphate acyltransferase (C14:1), no gene assigned.
- Glycerol 3-phosphate + Tetradecanoyl-phosphate (n-C14:1) -> 1-tetradec-7-enoyl-sn-glycerol 3-phosphate + H+ + Phosphate in the cytosol. Acyl-phosphate:glycerol-3-phosphate acyltransferase (C14:1), encoded by WP_088075073.1.
- 1-tetradec-7-enoyl-sn-glycerol 3-phosphate + Cis-tetradec-7-enoyl-[acyl-carrier protein] (n-C14:1) -> Acyl carrier protein + 1,2-ditetradec-7-enoyl-sn-glycerol 3-phosphate in the cytosol. 1-tetradec-7-enoyl-sn-glycerol 3-phosphate O-acyltransferase (n-C14:1) (EC 2.3.1.51), no gene assigned.
- CTP + H+ + 1,2-ditetradec-7-enoyl-sn-glycerol 3-phosphate -> CDP-1,2-ditetradec-7-enoylglycerol + Diphosphate in the cytosol. CDP-diacylglycerol synthetase (n-C14:1) (EC 2.7.7.41), encoded by WP_088073430.1.
- CDP-1,2-ditetradec-7-enoylglycerol + Glycerol 3-phosphate -> CMP + H+ + Phosphatidylglycerophosphate (ditetradec-7-enoyl, n-C14:1) in the cytosol. Phosphatidylglycerol synthase (n-C14:1), no gene assigned.
- H2O + Phosphatidylglycerophosphate (ditetradec-7-enoyl, n-C14:1) -> Phosphatidylglycerol (ditetradec-7-enoyl, n-C14:1) + Phosphate in the cytosol. Phosphatidylglycerol phosphate phosphatase (n-C14:1), no gene assigned.
- CDP-1,2-ditetradec-7-enoylglycerol + L-Serine -> CMP + H+ + Phosphatidylserine (ditetradec-7-enoyl, n-C14:1) in the cytosol. Phosphatidylserine syntase (n-C14:1), encoded by WP_088073623.1.
- H+ + Phosphatidylserine (ditetradec-7-enoyl, n-C14:1) -> CO2 + Phosphatidylethanolamine (ditetradec-7-enoyl, n-C14:1) in the cytosol. Phosphatidylserine decarboxylase (n-C14:1), no gene assigned.
- 1,2-Diacyl-sn-glycerol (ditetradec-7-enoyl, n-C14:1) + ATP -> ADP + H+ + 1,2-ditetradec-7-enoyl-sn-glycerol 3-phosphate in the cytosol. Diacylglycerol kinase (n-C14:1), no gene assigned.
- 1,2-Diacyl-sn-glycerol (dioctadecanoyl, n-C18:0) + ATP -> ADP + H+ + 1,2-dioctadecanoyl-sn-glycerol 3-phosphate in the cytosol. Diacylglycerol kinase (n-C18:0), no gene assigned.
- CTP + H+ + 1,2-dioctadecanoyl-sn-glycerol 3-phosphate -> CDP-1,2-dioctadecanoylglycerol + Diphosphate in the cytosol. CDP-diacylglycerol synthetase (n-C18:0) (EC 2.7.7.41), encoded by WP_088073430.1 or WP_088076203.1.
- CDP-1,2-dioctadecanoylglycerol + Glycerol 3-phosphate -> CMP + H+ + Phosphatidylglycerophosphate (dioctadecanoyl, n-C18:0) in the cytosol. Phosphatidylglycerol synthase (n-C18:0) (EC 2.7.8.5), no gene assigned.
- H2O + Phosphatidylglycerophosphate (dioctadecanoyl, n-C18:0) -> Phosphatidylglycerol (dioctadecanoyl, n-C18:0) + Phosphate in the cytosol. Phosphatidylglycerol phosphate phosphatase (n-C18:0) (EC 3.1.3.27), no gene assigned.
- CDP-1,2-dioctadecanoylglycerol + L-Serine -> CMP + H+ + Phosphatidylserine (dioctadecanoyl, n-C18:0) in the cytosol. Phosphatidylserine syntase (n-C18:0) (EC 2.7.8.8), encoded by WP_088073623.1 or WP_088074745.1.
- H+ + Phosphatidylserine (dioctadecanoyl, n-C18:0) -> CO2 + Phosphatidylethanolamine (dioctadecanoyl, n-C18:0) in the cytosol. Phosphatidylserine decarboxylase (n-C18:0) (EC 4.1.1.65), no gene assigned.
- 2-dodecanoyl-sn-glycerol 3-phosphate + H2O -> Dodecanoate (n-C12:0) + Glycerol 3-phosphate + 2 H+ in the cytosol. Lysophospholipase L2 (2-acylglycerophosphotidate, n-C12:0) (EC 3.1.1.5), no gene assigned.
- Dodecanoyl-ACP (n-C12:0ACP) + Glycerol 3-phosphate -> 1-dodecanoyl-sn-glycerol 3-phosphate + Acyl carrier protein in the cytosol. Glycerol-3-phosphate acyltransferase (C12:0) (EC 2.3.1.15), encoded by WP_088075745.1.
- 1-dodecanoyl-sn-glycerol 3-phosphate + Dodecanoyl-ACP (n-C12:0ACP) -> Acyl carrier protein + 1,2-didodecanoyl-sn-glycerol 3-phosphate in the cytosol. 1-tetradecanoyl-sn-glycerol 3-phosphate O-acyltransferase (n-C12:0) (EC 2.3.1.51), encoded by WP_088073613.1.
- CTP + H+ + 1,2-didodecanoyl-sn-glycerol 3-phosphate -> CDP-1,2-didodecanoylglycerol + Diphosphate in the cytosol. CDP-diacylglycerol synthetase (n-C12:0) (EC 2.7.7.41), encoded by WP_088073430.1 or WP_088076203.1.
- CDP-1,2-didodecanoylglycerol + Glycerol 3-phosphate -> CMP + H+ + Phosphatidylglycerophosphate (didodecanoyl, n-C12:0) in the cytosol. Phosphatidylglycerol synthase (n-C12:0) (EC 2.7.8.5), no gene assigned.
- H2O + Phosphatidylglycerophosphate (didodecanoyl, n-C12:0) -> Phosphatidylglycerol (didodecanoyl, n-C12:0) + Phosphate in the cytosol. Phosphatidylglycerol phosphate phosphatase (n-C14:0) (EC 3.1.3.27), no gene assigned.
- CDP-1,2-didodecanoylglycerol + L-Serine -> CMP + H+ + Phosphatidylserine (didodecanoyl, n-C12:0) in the cytosol. Phosphatidylserine syntase (n-C12:0) (EC 2.7.8.8), encoded by WP_088073623.1 or WP_088074745.1.
- H+ + Phosphatidylserine (didodecanoyl, n-C12:0) -> CO2 + Phosphatidylethanolamine (didodecanoyl, n-C12:0) in the cytosol. Phosphatidylserine decarboxylase (n-C12:0) (EC 4.1.1.65), no gene assigned.
- Glycerol 3-phosphate + Myristoyl-ACP (n-C14:0ACP) -> 1-tetradecanoyl-sn-glycerol 3-phosphate + Acyl carrier protein in the cytosol. Glycerol-3-phosphate acyltransferase (C14:0) (EC 2.3.1.15), encoded by WP_088075745.1.
- 1-tetradecanoyl-sn-glycerol 3-phosphate + Myristoyl-ACP (n-C14:0ACP) -> Acyl carrier protein + 1,2-ditetradecanoyl-sn-glycerol 3-phosphate in the cytosol. 1-tetradecanoyl-sn-glycerol 3-phosphate O-acyltransferase (n-C14:0) (EC 2.3.1.51), encoded by WP_088073613.1.
- CTP + H+ + 1,2-ditetradecanoyl-sn-glycerol 3-phosphate -> CDP-1,2-ditetradecanoylglycerol + Diphosphate in the cytosol. CDP-diacylglycerol synthetase (n-C14:0) (EC 2.7.7.41), encoded by WP_088073430.1 or WP_088076203.1.
- CDP-1,2-ditetradecanoylglycerol + Glycerol 3-phosphate -> CMP + H+ + Phosphatidylglycerophosphate (ditetradecanoyl, n-C14:0) in the cytosol. Phosphatidylglycerol synthase (n-C14:0), no gene assigned.
- H2O + Phosphatidylglycerophosphate (ditetradecanoyl, n-C14:0) -> Phosphatidylglycerol (ditetradecanoyl, n-C14:0) + Phosphate in the cytosol. Phosphatidylglycerol phosphate phosphatase (n-C14:0), no gene assigned.
- CDP-1,2-ditetradecanoylglycerol + L-Serine -> CMP + H+ + Phosphatidylserine (ditetradecanoyl, n-C14:0) in the cytosol. Phosphatidylserine syntase (n-C14:0), encoded by WP_088073623.1 or WP_088074745.1.
- H+ + Phosphatidylserine (ditetradecanoyl, n-C14:0) -> CO2 + Phosphatidylethanolamine (ditetradecanoyl, n-C14:0) in the cytosol. Phosphatidylserine decarboxylase (n-C14:0), no gene assigned.
- Glycerol 3-phosphate + Palmitoyl-ACP (n-C16:0ACP) -> 1-hexadecanoyl-sn-glycerol 3-phosphate + Acyl carrier protein in the cytosol. Glycerol-3-phosphate acyltransferase (C16:0) (EC 2.3.1.15), encoded by WP_088075073.1 or WP_088075745.1.
- 1-hexadecanoyl-sn-glycerol 3-phosphate + Palmitoyl-ACP (n-C16:0ACP) -> Acyl carrier protein + 1,2-dihexadecanoyl-sn-glycerol 3-phosphate in the cytosol. 1-hexadecanoyl-sn-glycerol 3-phosphate O-acyltransferase (n-C16:0) (EC 2.3.1.51), encoded by WP_088073613.1 or WP_088075068.1.
- CTP + H+ + 1,2-dihexadecanoyl-sn-glycerol 3-phosphate -> CDP-1,2-dihexadecanoylglycerol + Diphosphate in the cytosol. CDP-diacylglycerol synthetase (n-C16:0) (EC 2.7.7.41), encoded by WP_088073430.1 or WP_088076203.1.
- CDP-1,2-dihexadecanoylglycerol + L-Serine -> CMP + H+ + Phosphatidylserine (dihexadecanoyl, n-C16:0) in the cytosol. Phosphatidylserine syntase (n-C16:0) (EC 2.7.8.8), encoded by WP_088073623.1 or WP_088074745.1.
- H+ + Phosphatidylserine (dihexadecanoyl, n-C16:0) -> CO2 + Phosphatidylethanolamine (dihexadecanoyl, n-C16:0) in the cytosol. Phosphatidylserine decarboxylase (n-C16:0) (EC 4.1.1.65), no gene assigned.
- Glycerol 3-phosphate + Cis-hexadec-9-enoyl-[acyl-carrier protein] (n-C16:1) -> 1-hexadec-9-enoyl-sn-glycerol 3-phosphate + Acyl carrier protein in the cytosol. Glycerol-3-phosphate acyltransferase (C16:1) (EC 2.3.1.15), encoded by WP_088075073.1 or WP_088075745.1.
- 1-hexadec-9-enoyl-sn-glycerol 3-phosphate + Cis-hexadec-9-enoyl-[acyl-carrier protein] (n-C16:1) -> Acyl carrier protein + 1,2-dihexadec-9-enoyl-sn-glycerol 3-phosphate in the cytosol. 1-hexadec-7-enoyl-sn-glycerol 3-phosphate O-acyltransferase (n-C16:1) (EC 2.3.1.51), encoded by WP_088073613.1 or WP_088075068.1.
- CTP + H+ + 1,2-dihexadec-9-enoyl-sn-glycerol 3-phosphate -> CDP-1,2-dihexadec-9-enoylglycerol + Diphosphate in the cytosol. CDP-diacylglycerol synthetase (n-C16:1) (EC 2.7.7.41), encoded by WP_088073430.1 or WP_088076203.1.
- CDP-1,2-dihexadec-9-enoylglycerol + Glycerol 3-phosphate -> CMP + H+ + Phosphatidylglycerophosphate (dihexadec-9-enoyl, n-C16:1) in the cytosol. Phosphatidylglycerol synthase (n-C16:1) (EC 2.7.8.5), no gene assigned.
- H2O + Phosphatidylglycerophosphate (dihexadec-9-enoyl, n-C16:1) -> Phosphatidylglycerol (dihexadec-9-enoyl, n-C16:1) + Phosphate in the cytosol. Phosphatidylglycerol phosphate phosphatase (n-C16:1) (EC 3.1.3.27), no gene assigned.
- Glycerol 3-phosphate + Octadecanoyl-ACP (n-C18:0ACP) -> 1-octadecanoyl-sn-glycerol 3-phosphate + Acyl carrier protein in the cytosol. Glycerol-3-phosphate acyltransferase (C18:0) (EC 2.3.1.15), encoded by WP_088075073.1 or WP_088075745.1.
- 1-octadecanoyl-sn-glycerol 3-phosphate + Octadecanoyl-ACP (n-C18:0ACP) -> Acyl carrier protein + 1,2-dioctadecanoyl-sn-glycerol 3-phosphate in the cytosol. 1-octadecanoyl-sn-glycerol 3-phosphate O-acyltransferase (n-C18:0) (EC 2.3.1.51), encoded by WP_088073613.1 or WP_088075068.1.
- Glycerol 3-phosphate + Cis-octadec-11-enoyl-[acyl-carrier protein] (n-C18:1) -> 1-octadec-11-enoyl-sn-glycerol 3-phosphate + Acyl carrier protein in the cytosol. Glycerol-3-phosphate acyltransferase (C18:1) (EC 2.3.1.15), encoded by WP_088075073.1 or WP_088075745.1.
- 1-octadec-11-enoyl-sn-glycerol 3-phosphate + Cis-octadec-11-enoyl-[acyl-carrier protein] (n-C18:1) -> Acyl carrier protein + 1,2-dioctadec-11-enoyl-sn-glycerol 3-phosphate in the cytosol. 1-octadec-7-enoyl-sn-glycerol 3-phosphate O-acyltransferase (n-C18:1) (EC 2.3.1.51), encoded by WP_088073613.1 or WP_088075068.1.
- CTP + H+ + 1,2-dioctadec-11-enoyl-sn-glycerol 3-phosphate -> CDP-1,2-dioctadec-11-enoylglycerol + Diphosphate in the cytosol. CDP-diacylglycerol synthetase (n-C18:1) (EC 2.7.7.41), encoded by WP_088073430.1 or WP_088076203.1.
- CDP-1,2-dioctadec-11-enoylglycerol + Glycerol 3-phosphate -> CMP + H+ + Phosphatidylglycerophosphate (dioctadec-11-enoyl, n-C18:1) in the cytosol. Phosphatidylglycerol synthase (n-C18:1) (EC 2.7.8.5), no gene assigned.
- H2O + Phosphatidylglycerophosphate (dioctadec-11-enoyl, n-C18:1) -> Phosphatidylglycerol (dioctadec-11-enoyl, n-C18:1) + Phosphate in the cytosol. Phosphatidylglycerol phosphate phosphatase (n-C18:1) (EC 3.1.3.27), no gene assigned.
- CDP-1,2-dioctadec-11-enoylglycerol + L-Serine -> CMP + H+ + Phosphatidylserine (dioctadec-11-enoyl, n-C18:1) in the cytosol. Phosphatidylserine syntase (n-C18:1) (EC 2.7.8.8), encoded by WP_088073623.1 or WP_088074745.1.
- H+ + Phosphatidylserine (dioctadec-11-enoyl, n-C18:1) -> CO2 + Phosphatidylethanolamine (dioctadec-11-enoyl, n-C18:1) in the cytosol. Phosphatidylserine decarboxylase (n-C18:1) (EC 4.1.1.65), no gene assigned.
- Glycerol 3-phosphate + NAD+ <-> Dihydroxyacetone phosphate + H+ + NADH in the cytosol. Glycerol-3-phosphate dehydrogenase (NAD) (EC 1.1.1.94), encoded by WP_088075074.1.
- Glycerol 3-phosphate + Menaquinone 7 -> Dihydroxyacetone phosphate + Menaquinol 7 in the cytosol. Glycerol 3 phosphate dehydrogenase  menaquinone 7, encoded by WP_088074108.1.
- 2-tetradecanoyl-sn-glycerol 3-phosphate + H2O -> Glycerol 3-phosphate + 2 H+ + Tetradecanoate (n-C14:0) in the cytosol. Lysophospholipase L2 (2-acylglycerophosphotidate, n-C14:0) (EC 3.1.1.5), no gene assigned.
- 2-hexadec-9-enoyl-sn-glycerol 3-phosphate + H2O -> Glycerol 3-phosphate + 2 H+ + Hexadecenoate (n-C16:1) in the cytosol. Lysophospholipase L2 (2-acylglycerophosphotidate, n-C16:1), no gene assigned.
- 2-octadec-11-enoyl-sn-glycerol 3-phosphate + H2O -> Glycerol 3-phosphate + 2 H+ + Octadecenoate (n-C18:1) in the cytosol. Lysophospholipase L2 (2-acylglycerophosphotidate, n-C18:1), no gene assigned.
- 2-Acyl-sn-glycero-3-phosphoethanolamine (n-C12:0) + H2O -> Dodecanoate (n-C12:0) + Sn-Glycero-3-phosphoethanolamine + H+ in the cytosol. Lysophospholipase L2 (2-acylglycerophosphoethanolamine, n-C12:0), no gene assigned.
- Sn-Glycero-3-phosphoethanolamine + H2O -> Ethanolamine + Glycerol 3-phosphate + H+ in the cytosol. Glycerophosphodiester phosphodiesterase (Glycerophosphoethanolamine) (EC 3.1.4.46), encoded by WP_088074977.1 or WP_088075357.1 or WP_088076295.1 or WP_088077779.1.
- 2-Acyl-sn-glycero-3-phosphoethanolamine (n-C14:0) + H2O -> Sn-Glycero-3-phosphoethanolamine + H+ + Tetradecanoate (n-C14:0) in the cytosol. Lysophospholipase L2 (2-acylglycerophosphoethanolamine, n-C14:0), no gene assigned.
- 2-Acyl-sn-glycero-3-phosphoethanolamine (n-C14:1) + H2O -> Sn-Glycero-3-phosphoethanolamine + H+ + Tetradecenoate (n-C14:1) in the cytosol. Lysophospholipase L2 (2-acylglycerophosphoethanolamine, n-C14:1), no gene assigned.
- 2-Acyl-sn-glycero-3-phosphoethanolamine (n-C16:0) + H2O -> Sn-Glycero-3-phosphoethanolamine + H+ + Hexadecanoate (n-C16:0) in the cytosol. Lysophospholipase L2 (2-acylglycerophosphoethanolamine, n-C16:0) (EC 3.1.1.5), encoded by WP_088076282.1.
- 2-Acyl-sn-glycero-3-phosphoethanolamine (n-C18:0) + H2O -> Sn-Glycero-3-phosphoethanolamine + H+ + Octadecanoate (n-C18:0) in the cytosol. Lysophospholipase L2 (2-acylglycerophosphoethanolamine, n-C18:0) (EC 3.1.1.5), encoded by WP_088076282.1.
- 2-Acyl-sn-glycero-3-phosphoethanolamine (n-C18:1) + H2O -> Sn-Glycero-3-phosphoethanolamine + H+ + Octadecenoate (n-C18:1) in the cytosol. Lysophospholipase L2 (2-acylglycerophosphoethanolamine, n-C18:1), no gene assigned.
- 2-Acyl-sn-glycero-3-phosphoglycerol (n-C18:1) + H2O -> Glycerophosphoglycerol + H+ + Octadecenoate (n-C18:1) in the cytosol. Lysophospholipase L2 (2-acylglycerophosphoglycerol, n-C18:1), no gene assigned.
- Glycerophosphoglycerol + H2O -> Glycerol + Glycerol 3-phosphate + H+ in the cytosol. Glycerophosphodiester phosphodiesterase (Glycerophosphoglycerol) (EC 3.1.4.46), encoded by WP_088074977.1 or WP_088075357.1 or WP_088076295.1 or WP_088077779.1.
- H2O + Phosphatidylglycerophosphate (dihexadec-9-enoyl, n-C16:1) -> Phosphatidylglycerol (dihexadec-9-enoyl, n-C16:1) + Phosphate in the periplasm. Phosphatidylglycerol phosphate phosphatase (periplasm, n-C16:1) (EC 3.1.3.27), no gene assigned.
- 2 Phosphatidylglycerol (dihexadec-9-enoyl, n-C16:1) <-> Cardiolipin (tetrahexadec-9-enoyl, n-C16:1) + Glycerol in the periplasm. Cardiolipin synthase (periplasmic, n-C16:1), encoded by WP_088075583.1.
- Cardiolipin (tetrahexadec-9-enoyl, n-C16:1) + H2O -> H+ + 1,2-dihexadec-9-enoyl-sn-glycerol 3-phosphate + Phosphatidylglycerol (dihexadec-9-enoyl, n-C16:1) in the periplasm. Cardiolipin hydrolase (periplasm, n-C16:1), no gene assigned.
- H2O + 1,2-dihexadec-9-enoyl-sn-glycerol 3-phosphate -> 2-hexadec-9-enoyl-sn-glycerol 3-phosphate + Hexadecenoate (n-C16:1) in the periplasm. Phospholipase A1 (phosphatidate, n-C16:1) (periplasm), no gene assigned.
- 2 Phosphatidylglycerol (didodecanoyl, n-C12:0) <-> Cardiolipin (tetradodecanoyl, n-C12:0) + Glycerol in the periplasm. Cardiolipin synthase (periplasmic, n-C12:0), encoded by WP_088075583.1.
- Cardiolipin (tetradodecanoyl, n-C12:0) + H2O -> H+ + 1,2-didodecanoyl-sn-glycerol 3-phosphate + Phosphatidylglycerol (didodecanoyl, n-C12:0) in the periplasm. Cardiolipin hydrolase (periplasm, n-C12:0), no gene assigned.
- H2O + 1,2-didodecanoyl-sn-glycerol 3-phosphate -> 2-dodecanoyl-sn-glycerol 3-phosphate + Dodecanoate (n-C12:0) in the periplasm. Phospholipase A1 (phosphatidate, n-C12:0) (periplasm) (EC 3.1.1.32), no gene assigned.
- 2 Phosphatidylglycerol (ditetradecanoyl, n-C14:0) <-> Cardiolipin (tetratetradecanoyl, n-C14:0) + Glycerol in the periplasm. Cardiolipin synthase (periplasmic, n-C14:0), encoded by WP_088075583.1.
- Cardiolipin (tetratetradecanoyl, n-C14:0) + H2O -> H+ + 1,2-ditetradecanoyl-sn-glycerol 3-phosphate + Phosphatidylglycerol (ditetradecanoyl, n-C14:0) in the periplasm. Cardiolipin hydrolase (periplasm, n-C14:0), no gene assigned.
- H2O + 1,2-ditetradecanoyl-sn-glycerol 3-phosphate -> 2-tetradecanoyl-sn-glycerol 3-phosphate + Tetradecanoate (n-C14:0) in the periplasm. Phospholipase A1 (phosphatidate, n-C14:0) (periplasm) (EC 3.1.1.32), no gene assigned.
- 2 Phosphatidylglycerol (ditetradec-7-enoyl, n-C14:1) <-> Cardiolipin (tetratetradec-7-enoyl, n-C14:1) + Glycerol in the periplasm. Cardiolipin synthase (periplasmic, n-C14:1), encoded by WP_088075583.1.
- Cardiolipin (tetratetradec-7-enoyl, n-C14:1) + H2O -> H+ + 1,2-ditetradec-7-enoyl-sn-glycerol 3-phosphate + Phosphatidylglycerol (ditetradec-7-enoyl, n-C14:1) in the periplasm. Cardiolipin hydrolase (periplasm, n-C14:1), no gene assigned.
- H2O + 1,2-ditetradec-7-enoyl-sn-glycerol 3-phosphate -> 1,2-Diacyl-sn-glycerol (ditetradec-7-enoyl, n-C14:1) + Phosphate in the periplasm. Phosphatidate phosphatase (periplasmic, n-C14:1), no gene assigned.
- 2 Phosphatidylglycerol (dioctadecanoyl, n-C18:0) <-> Cardiolipin (tetraoctadecanoyl, n-C18:0) + Glycerol in the periplasm. Cardiolipin synthase (periplasmic, n-C18:0), encoded by WP_088075583.1.
- Cardiolipin (tetraoctadecanoyl, n-C18:0) + H2O -> H+ + 1,2-dioctadecanoyl-sn-glycerol 3-phosphate + Phosphatidylglycerol (dioctadecanoyl, n-C18:0) in the periplasm. Cardiolipin hydrolase (periplasm, n-C18:0), no gene assigned.
- H2O + 1,2-dioctadecanoyl-sn-glycerol 3-phosphate -> 1,2-Diacyl-sn-glycerol (dioctadecanoyl, n-C18:0) + Phosphate in the periplasm. Phosphatidate phosphatase (periplasmic, n-C18:0), no gene assigned.
- H2O + 1,2-dioctadecanoyl-sn-glycerol 3-phosphate -> 1-octadecanoyl-sn-glycerol 3-phosphate + H+ + Octadecanoate (n-C18:0) in the periplasm. Phospholipase A2 (phosphatidate, n-C18:0) (periplasm) (EC 3.1.1.4), no gene assigned.
- 1-octadecanoyl-sn-glycerol 3-phosphate + H2O -> Glycerol 3-phosphate + H+ + Octadecanoate (n-C18:0) in the periplasm. Lysophospholipase L1 (2-acylglycerophosphotidate, n-C18:0) (periplasm) (EC 3.1.1.5), no gene assigned.
- 2 Phosphatidylglycerol (dioctadec-11-enoyl, n-C18:1) <-> Cardiolipin (tetraoctadec-11-enoyl, n-C18:1) + Glycerol in the periplasm. Cardiolipin synthase (periplasmic, n-C18:1), encoded by WP_088075583.1.
- Cardiolipin (tetraoctadec-11-enoyl, n-C18:1) + H2O -> H+ + 1,2-dioctadec-11-enoyl-sn-glycerol 3-phosphate + Phosphatidylglycerol (dioctadec-11-enoyl, n-C18:1) in the periplasm. Cardiolipin hydrolase (periplasm, n-C18:1), no gene assigned.
- H2O + 1,2-dioctadec-11-enoyl-sn-glycerol 3-phosphate -> 2-octadec-11-enoyl-sn-glycerol 3-phosphate + Octadecenoate (n-C18:1) in the periplasm. Phospholipase A1 (phosphatidate, n-C18:1) (periplasm), no gene assigned.
- H2O + 1,2-dioctadec-11-enoyl-sn-glycerol 3-phosphate -> 1-octadec-11-enoyl-sn-glycerol 3-phosphate + H+ + Octadecenoate (n-C18:1) in the periplasm. Phospholipase A2 (phosphatidate, n-C18:1) (periplasm), no gene assigned.
- 1-octadec-11-enoyl-sn-glycerol 3-phosphate + H2O -> Glycerol 3-phosphate + H+ + Octadecenoate (n-C18:1) in the periplasm. Lysophospholipase L1 (2-acylglycerophosphotidate, n-C18:1) (periplasm), no gene assigned.
- H2O + Phosphatidylglycerol (dioctadec-11-enoyl, n-C18:1) -> 2-Acyl-sn-glycero-3-phosphoglycerol (n-C18:1) + H+ + Octadecenoate (n-C18:1) in the periplasm. Phospholipase A1 (phosphatidylglycerol, n-C18:1) (periplasm), no gene assigned.
- H2O + Phosphatidylglycerophosphate (dioctadec-11-enoyl, n-C18:1) -> Phosphatidylglycerol (dioctadec-11-enoyl, n-C18:1) + Phosphate in the periplasm. Phosphatidylglycerol phosphate phosphatase (periplasm, n-C18:1) (EC 3.1.3.27), no gene assigned.
- H2O + Phosphatidylethanolamine (didodecanoyl, n-C12:0) -> 2-Acyl-sn-glycero-3-phosphoethanolamine (n-C12:0) + Dodecanoate (n-C12:0) + H+ in the periplasm. Phospholipase A1 (phosphatidylethanolamine, n-C12:0) (periplasm), no gene assigned.
- H2O + Phosphatidylethanolamine (ditetradecanoyl, n-C14:0) -> 2-Acyl-sn-glycero-3-phosphoethanolamine (n-C14:0) + H+ + Tetradecanoate (n-C14:0) in the periplasm. Phospholipase A1 (phosphatidylethanolamine, n-C14:0) (periplasm), no gene assigned.
- H2O + Phosphatidylethanolamine (ditetradec-7-enoyl, n-C14:1) -> 2-Acyl-sn-glycero-3-phosphoethanolamine (n-C14:1) + H+ + Tetradecenoate (n-C14:1) in the periplasm. Phospholipase A1 (phosphatidylethanolamine, n-C14:1) (periplasm), no gene assigned.
- H2O + Phosphatidylethanolamine (dihexadecanoyl, n-C16:0) -> 2-Acyl-sn-glycero-3-phosphoethanolamine (n-C16:0) + H+ + Hexadecanoate (n-C16:0) in the periplasm. Phospholipase A1 (phosphatidylethanolamine, n-C16:0) (periplasm) (EC 3.1.1.32), no gene assigned.
- H2O + Phosphatidylethanolamine (dioctadecanoyl, n-C18:0) -> 2-Acyl-sn-glycero-3-phosphoethanolamine (n-C18:0) + H+ + Octadecanoate (n-C18:0) in the periplasm. Phospholipase A1 (phosphatidylethanolamine, n-C18:0) (periplasm) (EC 3.1.1.32), no gene assigned.
- H2O + Phosphatidylethanolamine (dioctadec-11-enoyl, n-C18:1) -> 2-Acyl-sn-glycero-3-phosphoethanolamine (n-C18:1) + H+ + Octadecenoate (n-C18:1) in the periplasm. Phospholipase A1 (phosphatidylethanolamine, n-C18:1) (periplasm), no gene assigned.
- H2O + 1,2-dihexadecanoyl-sn-glycerol 3-phosphate -> 1-hexadecanoyl-sn-glycerol 3-phosphate + H+ + Hexadecanoate (n-C16:0) in the periplasm. Phospholipase A2 (phosphatidate, n-C16:0) (periplasm) (EC 3.1.1.4), no gene assigned.
- 1-hexadecanoyl-sn-glycerol 3-phosphate + H2O -> Glycerol 3-phosphate + H+ + Hexadecanoate (n-C16:0) in the periplasm. Lysophospholipase L1 (2-acylglycerophosphotidate, n-C16:0) (periplasm) (EC 3.1.1.5), no gene assigned.

Subsystem: Glycerophospholipid metabolism